Glycolysis in Ascaris suum

Class: Carbohydrate degradation. Proteins placed by automatic annotation (unreviewed entries).

Sub-pathway: D-glyceraldehyde 3-phosphate and glycerone phosphate from D-glucose
Step 1 of 4: hexokinase (EC 2.7.1.1); glucokinase (EC 2.7.1.2). Genes: F1KVA2, F1L1K9
  D-glucose + ATP = D-glucose 6-phosphate + ADP + H(+) [RHEA:17825]
  a D-hexose + ATP = a D-hexose 6-phosphate + ADP + H(+) [RHEA:22740]
  D-fructose + ATP = D-fructose 6-phosphate + ADP + H(+) [RHEA:16125]
Step 1 of 4: hexokinase (EC 2.7.1.1); glucokinase (EC 2.7.1.2); mannokinase (EC 2.7.1.7). Genes: F1L1N5, F1L343, F1L6F8
  D-glucose + ATP = D-glucose 6-phosphate + ADP + H(+) [RHEA:17825]
  a D-hexose + ATP = a D-hexose 6-phosphate + ADP + H(+) [RHEA:22740]
  D-fructose + ATP = D-fructose 6-phosphate + ADP + H(+) [RHEA:16125]
  D-mannose + ATP = D-mannose 6-phosphate + ADP + H(+) [RHEA:11028]
Step 2 of 4: glucose-6-phosphate isomerase (EC 5.3.1.9). Genes: pgi (F1KUW6)
  alpha-D-glucose 6-phosphate = beta-D-fructose 6-phosphate [RHEA:11816]
Step 3 of 4: 6-phosphofructokinase (EC 2.7.1.11). Genes: pfk1 (A4V8B2), F1KSL6, F1KT45, F1LI89, Q6SYC5
  beta-D-fructose 6-phosphate + ATP = beta-D-fructose 1,6-bisphosphate + ADP + H(+) [RHEA:16109]
Step 4 of 4: fructose-bisphosphate aldolase (EC 4.1.2.13). Genes: F1KQJ9, F1L5H2, F1L6S0, F1LCU9
  beta-D-fructose 1,6-bisphosphate = D-glyceraldehyde 3-phosphate + dihydroxyacetone phosphate [RHEA:14729]

Sub-pathway: D-glyceraldehyde 3-phosphate from glycerone phosphate
Step 1 of 1: triose-phosphate isomerase (EC 5.3.1.1). Genes: F1L4W1, F1L676
  D-glyceraldehyde 3-phosphate = dihydroxyacetone phosphate [RHEA:18585]

Sub-pathway: pyruvate from D-glyceraldehyde 3-phosphate
Step 1 of 5: glyceraldehyde-3-phosphate dehydrogenase (phosphorylating) (EC 1.2.1.12); glyceraldehyde-3-phosphate dehydrogenase (NAD(P)(+)) (phosphorylating) (EC 1.2.1.59). Genes: F1L340, F1LBJ9, AsEP36 (Q95YJ4)
  D-glyceraldehyde 3-phosphate + phosphate + NAD(+) = (2R)-3-phospho-glyceroyl phosphate + NADH + H(+) [RHEA:10300]
Step 2 of 5: phosphoglycerate kinase (EC 2.7.2.3). Genes: F1L2P3, F1L9F1
  (2R)-3-phosphoglycerate + ATP = (2R)-3-phospho-glyceroyl phosphate + ADP [RHEA:14801]
Step 3 of 5: phosphoglycerate mutase (2,3-diphosphoglycerate-dependent) (EC 5.4.2.11); phosphoglycerate mutase (2,3-diphosphoglycerate-independent) (EC 5.4.2.12). Genes: F1KW16
  (2R)-2-phosphoglycerate = (2R)-3-phosphoglycerate [RHEA:15901]
Step 5 of 5: pyruvate kinase (EC 2.7.1.40). Genes: F1KY05, F1LCN0, F1LF50
  pyruvate + ATP = phosphoenolpyruvate + ADP + H(+) [RHEA:18157]

Not placed at a step:
Other members. Genes: enol-1 (E5D7U6), F1KZV7, F1L2Z9, F1LCL8, F1LFH3
